EMBL GEMs Pseudooceanicola nanhaiensis DSM 18065: Other Amino Acid Metabolism
Organism: Pseudooceanicola nanhaiensis DSM 18065
3 reactions and 6 genes.
The model file names no subsystems; reactions are grouped by the subsystem or pathway that their identifiers have in BiGG, VMH, KEGG or MetaCyc, so a group may be only a fragment of its pathway.

1. Choline dehydrogenase, EC 1.1.1.1
   Choline + NAD+ → Betaine aldehyde + H+ + NADH  (cytosol)
   Genes: betA [WP_028286520_1] or Q344_RS0118835 [WP_028288140_1]

2. D amino acid oxidase, EC 1.4.3.3
   D-Alanine + H2O + O2 → Hydrogen peroxide + Ammonium + Pyruvate  (cytosol)
   Genes: Q344_RS0116760 [WP_028287773_1]

3. G glutamyltransferase, EC 2.3.2.2
   L-Alanine + Reduced glutathione → Cys-Gly + 5 L Glutamyl L alanine  (cytosol)
   Genes: Q344_RS0111540 [WP_028286837_1] or (ggt [WP_028286377_1] and Q344_RS0118635 [WP_028288103_1])

Genes: betA, Q344_RS0118835, Q344_RS0116760, Q344_RS0111540, ggt, Q344_RS0118635